Limonene and pinene degradation - Dactylosporangium aurantiacum
KEGG pathway daur00903
Organism: Dactylosporangium aurantiacum (Prokaryotes > Bacteria > Actinomycetota > Dactylosporangium)
Projected from a reference pathway through KEGG orthologs, so not all of it need apply to this organism.
Class: Metabolism > Metabolism of terpenoids and polyketides

Reactions
  (3S,6R)-6-Isopropenyl-3-methyl-2-oxo-oxepanone => (5R)-6-Hydroxy-5-isopropenyl-2-methylhexanoate. (3S,6R)-6-Isopropenyl-3-methyl-2-oxo-oxepanone + H2O <=> (5R)-6-Hydroxy-5-isopropenyl-2-methylhexanoate (R06391, EC 3.1.1.83). Catalysed by epsilon-lactone hydrolase: Daura_17400.
  (4R,7R)-4-Isopropenyl-7-methyl-2-oxo-oxepanone => (3R)-6-Hydroxy-3-isopropenyl-heptanoate. (4R,7R)-4-Isopropenyl-7-methyl-2-oxo-oxepanone + H2O <=> (3R)-6-Hydroxy-3-isopropenyl-heptanoate (R06390, EC 3.1.1.83). Catalysed by epsilon-lactone hydrolase: Daura_17400.
  Perillyl aldehyde => Perillic acid. Perillyl aldehyde + H2O + NAD+ <=> Perillic acid + NADH + H+ (R06366, EC 1.2.1.3). Catalysed by aldehyde dehydrogenase (NAD+): Daura_04455, Daura_41415.
  (3S,6S)-6-Isopropenyl-3-methyl-2-oxo-oxepanone => (5S)-6-Hydroxy-5-isopropenyl-2-methylhexanoate. (3S,6S)-6-Isopropenyl-3-methyl-2-oxo-oxepanone + H2O <=> (5S)-6-Hydroxy-5-isopropenyl-2-methylhexanoate (R06393, EC 3.1.1.83). Catalysed by epsilon-lactone hydrolase: Daura_17400.
  (4S,7R)-4-Isopropenyl-7-methyl-2-oxo-oxepanone => (3S)-6-Hydroxy-3-isopropenyl-heptanoate. (4S,7R)-4-Isopropenyl-7-methyl-2-oxo-oxepanone + H2O <=> (3S)-6-Hydroxy-3-isopropenyl-heptanoate (R06392, EC 3.1.1.83). Catalysed by epsilon-lactone hydrolase: Daura_17400.
  (R)-Limonene => Limonene-1,2-epoxide. (R)-Limonene + NADH + Oxygen + H+ <=> Limonene-1,2-epoxide + NAD+ + H2O (R06398, EC 1.14.13.107). Catalysed by limonene 1,2-monooxygenase: Daura_27010.
  (S)-Limonene => (4S)-Limonene-1,2-epoxide. (S)-Limonene + NADH + H+ + Oxygen <=> (4S)-Limonene-1,2-epoxide + NAD+ + H2O (R09385, EC 1.14.13.107). Catalysed by limonene 1,2-monooxygenase: Daura_27010.
  (S)-Limonene => (4S)-Limonene-1,2-epoxide. (S)-Limonene + NADPH + Oxygen + H+ <=> (4S)-Limonene-1,2-epoxide + NADP+ + H2O (R09389, EC 1.14.13.107). Catalysed by limonene 1,2-monooxygenase: Daura_27010.
  (R)-Limonene => Limonene-1,2-epoxide. (R)-Limonene + NADPH + Oxygen + H+ <=> Limonene-1,2-epoxide + NADP+ + H2O (R09393, EC 1.14.13.107). Catalysed by limonene 1,2-monooxygenase: Daura_27010.
